Peptidoglycan biosynthesis in Marinicauda salina

Class: Cell wall biogenesis. Proteins placed by automatic annotation (unreviewed entries).

Member: D-alanine--D-alanine ligase (EC 6.3.2.4). Genes: ddl (DDZ18_08650, A0A2U2BUK7)
  2 D-alanine + ATP = D-alanyl-D-alanine + ADP + phosphate + H(+) [RHEA:11224]
Member: UDP-N-acetylmuramate dehydrogenase (EC 1.3.1.98). Genes: murB (DDZ18_08655, A0A2U2BUK6)
  UDP-N-acetyl-alpha-D-muramate + NADP(+) = UDP-N-acetyl-3-O-(1-carboxyvinyl)-alpha-D-glucosamine + NADPH + H(+) [RHEA:12248]
Member: UDP-N-acetylmuramoyl-L-alanine--D-glutamate ligase (EC 6.3.2.9). Genes: murD (DDZ18_08675, A0A2U2BUR3)
  UDP-N-acetyl-alpha-D-muramoyl-L-alanine + D-glutamate + ATP = UDP-N-acetyl-alpha-D-muramoyl-L-alanyl-D-glutamate + ADP + phosphate + H(+) [RHEA:16429]
Member: UDP-N-acetylglucosamine 1-carboxyvinyltransferase (EC 2.5.1.7). Genes: murA (DDZ18_07015, A0A2U2BTW6)
  phosphoenolpyruvate + UDP-N-acetyl-alpha-D-glucosamine = UDP-N-acetyl-3-O-(1-carboxyvinyl)-alpha-D-glucosamine + phosphate [RHEA:18681]
Member: UDP-N-acetylmuramate--L-alanine ligase (EC 6.3.2.8). Genes: murC (DDZ18_08660, A0A2U2BUQ0)
  UDP-N-acetyl-alpha-D-muramate + L-alanine + ATP = UDP-N-acetyl-alpha-D-muramoyl-L-alanine + ADP + phosphate + H(+) [RHEA:23372]
Member: UDP-N-acetylmuramoyl-L-alanyl-D-glutamate--2,6-diaminopimelate ligase (EC 6.3.2.13). Genes: murE (DDZ18_08690, A0A2U2BV16)
  UDP-N-acetyl-alpha-D-muramoyl-L-alanyl-D-glutamate + meso-2,6-diaminopimelate + ATP = UDP-N-acetyl-alpha-D-muramoyl-L-alanyl-gamma-D-glutamyl-meso-2,6-diaminopimelate + ADP + phosphate + H(+) [RHEA:23676]
Member: peptidoglycan glycosyltransferase (EC 2.4.99.28). Genes: DDZ18_09975 (A0A2U2BSN1), mrdB (DDZ18_10180, A0A2U2BSS5), DDZ18_06365 (A0A2U2BTI6), DDZ18_01075 (A0A2U2BW54), pbpC (DDZ18_00505, A0A2U2BY19)
  [GlcNAc-(1->4)-Mur2Ac(oyl-L-Ala-gamma-D-Glu-L-Lys-D-Ala-D-Ala)](n)-di-trans,octa-cis-undecaprenyl diphosphate + beta-D-GlcNAc-(1->4)-Mur2Ac(oyl-L-Ala-gamma-D-Glu-L-Lys-D-Ala-D-Ala)-di-trans,octa-cis-undecaprenyl diphosphate = [GlcNAc-(1->4)-Mur2Ac(oyl-L-Ala-gamma-D-Glu-L-Lys-D-Ala-D-Ala)](n+1)-di-trans,octa-cis-undecaprenyl diphosphate + di-trans,octa-cis-undecaprenyl diphosphate + H(+) [RHEA:23708]
Member: UDP-N-acetylmuramoyl-tripeptide--D-alanyl-D-alanine ligase (EC 6.3.2.10). Genes: murF (DDZ18_08685, A0A2U2BUP3)
  D-alanyl-D-alanine + UDP-N-acetyl-alpha-D-muramoyl-L-alanyl-gamma-D-glutamyl-meso-2,6-diaminopimelate + ATP = UDP-N-acetyl-alpha-D-muramoyl-L-alanyl-gamma-D-glutamyl-meso-2,6-diaminopimeloyl-D-alanyl-D-alanine + ADP + phosphate + H(+) [RHEA:28374]
Member: phospho-N-acetylmuramoyl-pentapeptide-transferase (EC 2.7.8.13). Genes: mraY (DDZ18_08680, A0A2U2BUL3)
  UDP-N-acetyl-alpha-D-muramoyl-L-alanyl-gamma-D-glutamyl-meso-2,6-diaminopimeloyl-D-alanyl-D-alanine + di-trans,octa-cis-undecaprenyl phosphate = di-trans,octa-cis-undecaprenyl diphospho-N-acetyl-alpha-D-muramoyl-L-alanyl-D-glutamyl-meso-2,6-diaminopimeloyl-D-alanyl-D-alanine + UMP [RHEA:28386]
Member: undecaprenyldiphospho-muramoylpentapeptide beta-N-acetylglucosaminyltransferase (EC 2.4.1.227). Genes: murG (DDZ18_08665, A0A2U2BUN1)
  di-trans,octa-cis-undecaprenyl diphospho-N-acetyl-alpha-D-muramoyl-L-alanyl-D-glutamyl-meso-2,6-diaminopimeloyl-D-alanyl-D-alanine + UDP-N-acetyl-alpha-D-glucosamine = di-trans,octa-cis-undecaprenyl diphospho-[N-acetyl-alpha-D-glucosaminyl-(1->4)]-N-acetyl-alpha-D-muramoyl-L-alanyl-D-glutamyl-meso-2,6-diaminopimeloyl-D-alanyl-D-alanine + UDP + H(+) [RHEA:31227]
Other members. Genes: DDZ18_05680 (A0A2U2BT57), mviN (DDZ18_02210, A0A2U2BWP6), DDZ18_02810 (A0A2U2BX17)
